Protein homeostasis > proteolysis > serine peptidase activities > SBT-type protease activities > protease *(SBT5)
Solanum tuberosum, MapMan bin assignment (Mercator4 v7, UniTato)

Identifier: 19.3.2.1.5
Parent bin: Protein homeostasis > proteolysis > serine peptidase activities > SBT-type protease activities

Genes assigned to this bin (9):
- Soltu.DM.01G002320
- Soltu.DM.01G002330
- Soltu.DM.02G014620
- Soltu.DM.02G014630
- Soltu.DM.02G014640
- Soltu.DM.02G014660
- Soltu.DM.04G036930
- Soltu.DM.07G022260
- Soltu.DM.12G028840
